Organism: Niastella yeongjuensis. Proteins placed by automatic annotation (unreviewed entries).

Sub-pathway: dUMP from dCTP (dUTP route)
Step 2 of 2: dUTP diphosphatase (EC 3.6.1.23). Genes: dut (A4H97_04200, A0A1V9EYI1)
  dUTP + H2O = dUMP + diphosphate + H(+) [RHEA:10248]

Pathway: dUMP biosynthesis (pyrimidine metabolism) in Niastella yeongjuensis.
